AMP biosynthesis via salvage pathway in Prauserella rugosa

Class: Purine metabolism. Proteins placed by automatic annotation (unreviewed entries).

Sub-pathway: AMP from ADP
Step 1 of 1: adenylate kinase (EC 2.7.4.3). Genes: adk (JD82_04107, A0A660CFD8)
  AMP + ATP = 2 ADP [RHEA:12973]

Sub-pathway: AMP from adenine
Step 1 of 1: adenine phosphoribosyltransferase (EC 2.4.2.7). Genes: apt (JD82_01577, A0A660C8A5)
  AMP + diphosphate = 5-phospho-alpha-D-ribose 1-diphosphate + adenine [RHEA:16609]
